Nutrient uptake > nitrogen assimilation > nitrate uptake system
Daucus carota, MapMan bin assignment (PLAZA 5.0)

Identifier: 25.1.2
Parent bin: Nutrient uptake > nitrogen assimilation
Child terms with annotated genes: Nutrient uptake > nitrogen assimilation > nitrate uptake system > nitrate transceptor (NRT1.1) (4); Nutrient uptake > nitrogen assimilation > nitrate uptake system > signalling factor (NRG2) (1); Nutrient uptake > nitrogen assimilation > nitrate uptake system > transcriptional repressor (NIGT) (2); Nutrient uptake > nitrogen assimilation > nitrate uptake system > nitrate-CPK-NLP signalling network (4); Nutrient uptake > nitrogen assimilation > nitrate uptake system > nitrate transporter (NRT2) (18); Nutrient uptake > nitrogen assimilation > nitrate uptake system > regulatory factor (NRT3) (7)

Nutrient uptake > nitrogen assimilation > nitrate uptake system > nitrate transceptor (NRT1.1) (4):
- DCAR_008469
- DCAR_008470
- DCAR_027791
- DCAR_006816

Nutrient uptake > nitrogen assimilation > nitrate uptake system > signalling factor (NRG2) (1):
- DCAR_029467

Nutrient uptake > nitrogen assimilation > nitrate uptake system > transcriptional repressor (NIGT) (2):
- DCAR_023678
- DCAR_026719

Nutrient uptake > nitrogen assimilation > nitrate uptake system > nitrate-CPK-NLP signalling network (4):
- DCAR_031349
- DCAR_021540
- DCAR_026082
- DCAR_029869

Nutrient uptake > nitrogen assimilation > nitrate uptake system > nitrate transporter (NRT2) (18):
- DCAR_006083
- DCAR_006085
- DCAR_006088
- DCAR_006090
- DCAR_006091
- DCAR_006094
- DCAR_006095
- DCAR_006096
- DCAR_006100
- DCAR_006103
- DCAR_006104
- DCAR_007069
- DCAR_009304
- DCAR_018784
- DCAR_018787
- DCAR_021713
- DCAR_022769
- DCAR_031126

Nutrient uptake > nitrogen assimilation > nitrate uptake system > regulatory factor (NRT3) (7):
DCAR_000427, DCAR_000428, DCAR_016446, DCAR_016447, DCAR_016448, DCAR_021595, DCAR_021596
